Biotin biosynthesis in Subsaximicrobium wynnwilliamsii

Class: Cofactor biosynthesis. Proteins placed by automatic annotation (unreviewed entries).

Sub-pathway: 7,8-diaminononanoate from 8-amino-7-oxononanoate (SAM route)
Step 1 of 1: adenosylmethionine--8-amino-7-oxononanoate transaminase (EC 2.6.1.62). Genes: bioA (ESY86_13640, A0A5C6ZG07)
  (8S)-8-amino-7-oxononanoate + S-adenosyl-L-methionine = S-adenosyl-4-methylsulfanyl-2-oxobutanoate + (7R,8S)-7,8-diammoniononanoate [RHEA:16861]

Sub-pathway: biotin from 7,8-diaminononanoate
Step 1 of 2: dethiobiotin synthase (EC 6.3.3.3). Genes: bioD (ESY86_13645, A0A5C6ZDP7)
  (7R,8S)-7,8-diammoniononanoate + CO2 + ATP = (4R,5S)-dethiobiotin + ADP + phosphate + 3 H(+) [RHEA:15805]
Step 2 of 2: biotin synthase (EC 2.8.1.6). Genes: bioB (ESY86_15165, A0A5C6ZF33)
  (4R,5S)-dethiobiotin + (sulfur carrier)-SH + 2 reduced [2Fe-2S]-[ferredoxin] + 2 S-adenosyl-L-methionine = (sulfur carrier)-H + biotin + 2 5'-deoxyadenosine + 2 L-methionine + 2 oxidized [2Fe-2S]-[ferredoxin] [RHEA:22060]
